MapMan bin: Protein homeostasis > ubiquitin-proteasome system > ubiquitin-fold protein conjugation > ubiquitin conjugation (ubiquitylation) > ubiquitin-ligase E3 activities > RING-domain E3 ligase activities > E3 ubiquitin ligase (BRG)
Species: Spirodela polyrhiza
Database: MapMan bin assignment (MapMan store resource 545)
Identifier: 19.2.2.1.4.3.11
Parent bin: Protein homeostasis > ubiquitin-proteasome system > ubiquitin-fold protein conjugation > ubiquitin conjugation (ubiquitylation) > ubiquitin-ligase E3 activities > RING-domain E3 ligase activities

Genes assigned to this bin (1):
- spipo0g0039900
